MapMan bin: Protein modification > phosphorylation > CMGC protein kinase superfamily > CK-II protein kinase heterodimer
Species: Calamus simplicifolius
Database: MapMan bin assignment (PLAZA 5.0)
Identifier: 18.4.3.9
Parent bin: Protein modification > phosphorylation > CMGC protein kinase superfamily
Child terms with annotated genes: Protein modification > phosphorylation > CMGC protein kinase superfamily > CK-II protein kinase heterodimer > catalytic subunit alpha (4); Protein modification > phosphorylation > CMGC protein kinase superfamily > CK-II protein kinase heterodimer > regulatory subunit beta (11)

Protein modification > phosphorylation > CMGC protein kinase superfamily > CK-II protein kinase heterodimer > catalytic subunit alpha (4):
CALSI_Maker00000032, CALSI_Maker00013518, CALSI_Maker00016302, CALSI_Maker00044852

Protein modification > phosphorylation > CMGC protein kinase superfamily > CK-II protein kinase heterodimer > regulatory subunit beta (11):
CALSI_Maker00015482, CALSI_Maker00022829, CALSI_Maker00015484, CALSI_Maker00039146, CALSI_Maker00022454, CALSI_Maker00024015, CALSI_Maker00022448, CALSI_Maker00036002, CALSI_Maker00006849, CALSI_Maker00034237, CALSI_Maker00021125
